Organism: Pseudoduganella dura. Proteins placed by automatic annotation (unreviewed entries).

Other members. Genes: xapA (GJV26_08470, A0A6I3XH55)

Pathway: purine nucleoside salvage (purine metabolism) in Pseudoduganella dura.
